Organism: Zea mays Ky21
Source: MaizeGDB_E2P2_Ky21 E2P2 pathway table (computationally predicted pathway/genome database)

Reaction steps:
1. NAD(P)H + 2-oxoglutarate + ammonium + H+ <=> NAD(P)+ + H2O + L-glutamate (EC 1.4.1.3)
   enzyme: glutamate dehydrogenase [NAD(P)(+)], encoded by Zm00031ab063100, Zm00031ab445510
2. L-glutamate + ATP => γ-L-glutamyl 5-phosphate + ADP (EC 2.7.2.11)
   enzyme: glutamate 5-kinase, encoded by Zm00031ab142800, Zm00031ab190880, Zm00031ab300790, Zm00031ab361540, Zm00031ab382220
3. γ-L-glutamyl 5-phosphate + NADPH + H+ => L-glutamate 5-semialdehyde + phosphate + NADP+ (EC 1.2.1.41)
   enzyme: glutamate-5-semialdehyde dehydrogenase, encoded by Zm00031ab142800, Zm00031ab190880, Zm00031ab300790, Zm00031ab361540, Zm00031ab382220
4. L-glutamate + L-glutamate 5-semialdehyde => L-ornithine + 2-oxoglutarate (EC 2.6.1.13)
   enzyme: ornithine aminotransferase, encoded by Zm00031ab052560, Zm00031ab391340

Genes (9): Zm00031ab063100, Zm00031ab445510, Zm00031ab142800, Zm00031ab190880, Zm00031ab300790, Zm00031ab361540, Zm00031ab382220, Zm00031ab052560, Zm00031ab391340

The pathway described above is: L-ornithine biosynthesis II

Identifier: ARGININE-SYN4-PWY
Pathway class: L-Ornithine Biosynthesis
Evidence in the reference record: computational

Summary (from the reference record of this pathway):
General Background L-ornithine is an amino acid, but it is not a component of proteins nor is it coded for by DNA. In mammals, it plays a role in the urea cycle for the disposal of ammonia where it is synthesized from L-arginine by arginase 1. It is also a precursor of L-arginine synthesis in the urea cycle and nitric oxide biosynthesis II (mammals). The initial steps of ornithine biosynthesis in lower organisms proceeds either via N acetylated intermediates or the use of a dedicated carrier protein to protect the intermediates. This is presumed to prevent the spontaneous cyclization of glutamate derivatives, which leads to proline biosynthesis [PMID 12633501]. Indeed in mammals, L-glutamate-5-semialdehyde can spontaneously cyclize to (S)-1-pyrroline-5-carboxylate, an intermediate in L-proline biosynthesis I. In lower organisms that lack the nitric oxide biosynthesis II (mammals) and urea cycle, ornithine participates in the de novo biosynthesis of L-arginine. About this Pathway This pathway describes the de novo biosynthesis of L-ornithine from 2-oxoglutarate which occurs in the mitochondria. L-glutamate is formed from 2-oxoglutarate within the mitochondrial matrix by the mitochondrial glutamate dehydrogenases [PMID 8207021]. L-glutamate is then converted to L-glutamate-5-semialdehyde by mitochondrial δ-1-pyrroline-5-carboxylate synthase [PMID 8761662]. The conversion of L-glutamate-5-semialdehyde to L-ornithine occurs within the mitochondrial lumen by ornithine aminotransferase [PMID 2507357]. At this point, L-ornithine can enter either nitric oxide biosynthesis II (mammals) or urea cycle to synthesize L-arginine.
